Organism: Glycine max
Source: MapMan bin assignment (PLAZA 5.0)

Genes assigned to this bin (4):
- Glyma.07G100200
- Glyma.08G050900
- LOC100786357 (cyclin-dependent kinase D-3)
- LOC100814263 (cyclin-dependent kinase D-3)

MapMan bin: DNA damage response > nucleotide excision repair (NER) > multi-functional TFIIh complex > CAK kinase module > cyclin-dependent kinase subunit
Identifier: 14.6.3.1.3
Parent bin: DNA damage response > nucleotide excision repair (NER) > multi-functional TFIIh complex > CAK kinase module
